A KEGG organism pathway
Organism: Clostridium pasteurianum DSM 525 = ATCC 6013 (Prokaryotes > Bacteria > Clostridia > Clostridium)
Genes are placed on KEGG's reference pathway by orthology. The organism may not use every step.

## Reaction sequence 1 (genes listed for only part of it)
1. Pyruvate + Thiamin diphosphate => 2-(alpha-Hydroxyethyl)thiamine diphosphate. Reaction R00014. No gene is listed for this step.
2. 2-(alpha-Hydroxyethyl)thiamine diphosphate + Enzyme N6-(lipoyl)lysine => [Dihydrolipoyllysine-residue acetyltransferase] S-acetyldihydrolipoyllysine + Thiamin diphosphate. Reaction R03270. No gene is listed for this step.
3. [Dihydrolipoyllysine-residue acetyltransferase] S-acetyldihydrolipoyllysine <=> Acetyl-CoA + Enzyme N6-(dihydrolipoyl)lysine. Acetyl-CoA + Enzyme N6-(dihydrolipoyl)lysine <=> CoA + [Dihydrolipoyllysine-residue acetyltransferase] S-acetyldihydrolipoyllysine (R02569, EC 2.3.1.12). Catalysed by pyruvate dehydrogenase E2 component (dihydrolipoyllysine-residue acetyltransferase): pdhC (CPAST_c19670).
* Alternative to steps 1-3: Pyruvate => Acetyl-CoA. Pyruvate + CoA + NAD+ <=> Acetyl-CoA + CO2 + NADH + H+ (R00209, EC 1.2.1.104). Catalysed by dihydrolipoyl dehydrogenase: lpd (CPAST_c19680); pyruvate dehydrogenase E2 component (dihydrolipoyllysine-residue acetyltransferase): pdhC. Alternatively: 2 Reduced ferredoxin + Acetyl-CoA + CO2 + 2 H+ <=> 2 Oxidized ferredoxin + Pyruvate + CoA (R01196, EC 1.2.7.1). Catalysed by pyruvate-ferredoxin/flavodoxin oxidoreductase: nifJ1 (CPAST_c05140), nifJ2 (CPAST_c17490), nifJ3 (CPAST_c17500). Alternatively: Pyruvate + CoA + Oxidized flavodoxin <=> Acetyl-CoA + CO2 + Reduced flavodoxin (R10866, EC 1.2.8.1). Catalysed by pyruvate-ferredoxin/flavodoxin oxidoreductase: nifJ1, nifJ2, nifJ3.
4. Enzyme N6-(dihydrolipoyl)lysine <=> Enzyme N6-(lipoyl)lysine. Enzyme N6-(dihydrolipoyl)lysine + NAD+ <=> Enzyme N6-(lipoyl)lysine + NADH + H+ (R07618, EC 1.8.1.4). Catalysed by dihydrolipoyl dehydrogenase: lpd.

## Reaction sequence 2 (genes listed for only part of it)
1. Oxaloacetate + Acetyl-CoA <=> Citrate. Citrate + CoA <=> Acetyl-CoA + H2O + Oxaloacetate (R00351, EC 2.3.3.3). Catalysed by citrate (Re)-synthase: leuA2 (CPAST_c14670).
2. Citrate <=> Isocitrate. Reaction R01325 then R01900 or R01324. No gene is listed for this step.
3. Isocitrate <=> 2-Oxoglutarate. Isocitrate + NAD+ <=> 2-Oxoglutarate + CO2 + NADH + H+ (R00709, EC 1.1.1.41). Catalysed by isocitrate dehydrogenase (NAD+): leuB1 (CPAST_c14680).

## Further reactions
* Fumarate <=> (S)-Malate. (S)-Malate <=> Fumarate + H2O (R01082, EC 4.2.1.2). Catalysed by fumarate hydratase subunit alpha: CPAST_c36350; fumarate hydratase subunit beta: fumB (CPAST_c36340).
* Pyruvate => Oxaloacetate. ATP + Pyruvate + HCO3- <=> ADP + Orthophosphate + Oxaloacetate (R00344, EC 6.4.1.1). Catalysed by pyruvate carboxylase: pyc (CPAST_c35860).

The pathway described above: Citrate cycle (TCA cycle) - Clostridium pasteurianum DSM 525 = ATCC 6013
KEGG pathway cpae00020
Class: Metabolism > Carbohydrate metabolism

The citrate cycle (TCA cycle, Krebs cycle) is an important aerobic pathway for the final steps of the oxidation of carbohydrates and fatty acids. The cycle starts with acetyl-CoA, the activated form of acetate, derived from glycolysis and pyruvate oxidation for carbohydrates and from beta oxidation of fatty acids. The two-carbon acetyl group in acetyl-CoA is transferred to the four-carbon compound of oxaloacetate to form the six-carbon compound of citrate. In a series of reactions two carbons in citrate are oxidized to CO2 and the reaction pathway supplies NADH for use in the oxidative phosphorylation and other metabolic processes. The pathway also supplies important precursor metabolites including 2-oxoglutarate. At the end of the cycle the remaining four-carbon part is transformed back to oxaloacetate. According to the genome sequence data, many organisms seem to lack genes for the full cycle, but contain genes for specific segments.

## Modules complete in this genome
* Pyruvate oxidation, pyruvate => acetyl-CoA (M00307)
